# Vesicle trafficking > Golgi-ER retrograde trafficking > protein cargo receptor activities

Organism: Elaeis guineensis
Source: MapMan bin assignment (PLAZA 5.0)

Vesicle trafficking > Golgi-ER retrograde trafficking > protein cargo receptor activities > cargo receptor (ERV-A) (4):
p5.00_sc00127_p0007, p5.00_sc00161_p0025, p5.00_sc00732_p0002, p5.00_sc00049_p0080

Vesicle trafficking > Golgi-ER retrograde trafficking > protein cargo receptor activities > cargo receptor (ERV-B) (1):
- p5.00_sc00161_p0025

Vesicle trafficking > Golgi-ER retrograde trafficking > protein cargo receptor activities > cargo receptor (PDI-C) (2):
p5.00_sc00038_p0128, p5.00_sc00168_p0020

Vesicle trafficking > Golgi-ER retrograde trafficking > protein cargo receptor activities > K/HDEL-signature cargo receptor (ERD2) (5):
p5.00_sc00018_p0017 p5.00_sc00059_p0111 p5.00_sc00157_p0006 p5.00_sc00075_p0045 p5.00_sc00082_p0011

Vesicle trafficking > Golgi-ER retrograde trafficking > protein cargo receptor activities > membrane protein cargo receptor (RER1) (4):
p5.00_sc00036_p0194, p5.00_sc00109_p0002, p5.00_sc00037_p0087, p5.00_sc00318_p0011

Identifier: 22.2.2
Parent bin: Vesicle trafficking > Golgi-ER retrograde trafficking
Child terms with annotated genes: Vesicle trafficking > Golgi-ER retrograde trafficking > protein cargo receptor activities > cargo receptor (ERV-A) (4); Vesicle trafficking > Golgi-ER retrograde trafficking > protein cargo receptor activities > cargo receptor (ERV-B) (1); Vesicle trafficking > Golgi-ER retrograde trafficking > protein cargo receptor activities > cargo receptor (PDI-C) (2); Vesicle trafficking > Golgi-ER retrograde trafficking > protein cargo receptor activities > K/HDEL-signature cargo receptor (ERD2) (5); Vesicle trafficking > Golgi-ER retrograde trafficking > protein cargo receptor activities > membrane protein cargo receptor (RER1) (4)
